One subsystem of 1206729.4 (emmamglass/ProbioticsAndWomensHealth), a genome-scale metabolic model of Nocardia exalbida NBRC 100660: 16 reactions and 45 genes.
The model file names no subsystems; reactions are grouped by the subsystem or pathway that their identifiers have in BiGG, VMH, KEGG or MetaCyc, so a group may be only a fragment of its pathway.
The model names genes by KEGG entries, such as lpil:LIP_2295. These are probably homologs, not this organism's own genes.

1. (R)-S-Lactoylglutathione methylglyoxal-lyase (isomerizing), EC 4.4.1.5
   (R)-S-Lactoylglutathione <=> GSH + 2-Oxopropanal  (cytosol)
   Genes: lpil:LIP_2295 or btk:BT9727_2965 or afd:Alfi_1624 or noz:DMB37_08835 or pmad:BAY61_10165 or geb:GM18_3724 or mela:C6568_01000 or ncy:NOCYR_4600 or bmyc:DJ92_1841 or mmar:MODMU_3888 or svt:SVTN_13070 or aab:A4R43_20280 or ssyi:EKG83_32570 or bme:BMEII0415 or ams:AMIS_34540 or fte:Fluta_2623 or vpi:BW732_00610 or krs:EQG70_17390 or plab:C6361_20010

2. Glyoxalase Ii, EC 3.1.2.6
   H2O + (R)-S-Lactoylglutathione <=> D-Lactate + GSH + H+  (cytosol)
   Genes: vag:N646_1404 or noz:DMB37_31915 or dfg:B0537_04190 or ova:OBV_02750 or dal:Dalk_1985 or srn:A4G23_00261

3. D-Lactaldehyde Dehydrogenase, EC 1.1.1.21, 1.1.1.78, 1.1.1.79
   D-Lactaldehyde + NAD <=> NADH + H+ + 2-Oxopropanal  (cytosol)
   Genes: plap:EAO79_03370

4. Acylphosphatase, EC 3.6.1.7
   H2O + Acetylphosphate => Phosphate + Acetate + H+  (cytosol)
   Genes: pecq:AD017_30410 or nbr:O3I_031385

5. ATP:acetate adenylyltransferase, EC 6.2.1.1
   ATP + Acetate => Acetyl adenylate + PPi  (cytosol)
   Genes: lok:Loa_02491 or mtai:Mtai_v1c16740 or mhd:Marky_1817 or ncy:NOCYR_3866

6. Acetyl Adenylate:Coa Acetyltransferase, EC 6.2.1.1
   CoA + Acetyl adenylate <=> AMP + Acetyl-CoA + H+  (cytosol)
   Genes: lok:Loa_02491 or mtai:Mtai_v1c16740 or mhd:Marky_1817 or ncy:NOCYR_3866

7. Malate Synthase, EC 2.3.3.9, 4.1.3.2
   H2O + Acetyl-CoA + Glyoxalate => CoA + H+ + L-Malate  (cytosol)
   Genes: nfr:ERS450000_01593

8. 'malic' enzyme, EC 1.1.1.38, 1.1.1.39
   NAD + L-Malate <=> NADH + CO2 + Pyruvate  (cytosol)
   Genes: nfr:ERS450000_05221 or cyi:CBM981_0512

9. Ppdk, EC 2.7.9.1
   ATP + Phosphate + Pyruvate => PPi + AMP + Phosphoenolpyruvate + 2 H+  (cytosol)
   Genes: nod:FOH10_22720

10. Phosphoenolpyruvate Carboxylase, EC 4.1.1.31
   H2O + CO2 + Phosphoenolpyruvate <=> Phosphate + Oxaloacetate + H+  (cytosol)
   Genes: noz:DMB37_33390

11. (S)-Malate:(acceptor) oxidoreductase, EC 1.1.5.4
   FAD + L-Malate <=> Oxaloacetate + FADH2  (cytosol)
   Genes: noz:DMB37_09445

12. NTP:pyruvate O2-phosphotransferase, EC 2.7.1.40
   NTP + Pyruvate <=> NDP + Phosphoenolpyruvate + H+  (cytosol)
   Genes: mlp:MLM_2537 or nbr:O3I_012450

13. Pyruvate:Ubiquinone Oxidoreductase, EC 1.2.5.1
   Ferricytochrome b1 + H2O + Pyruvate <=> Ferrocytochrome b1 + CO2 + Acetate + 2 H+  (cytosol)
   Genes: nah:F5544_32900

14. ATP:pyruvate, water phosphotransferase, EC 2.7.9.2
   H2O + ATP + Pyruvate => Phosphate + AMP + Phosphoenolpyruvate + 3 H+  (cytosol)
   Genes: mav:MAV_5056

15. L-Lactate Dehydrogenase (Ferricytochrome), EC 1.1.2.3
   2 Cytochrome c3+ + L-Lactate <=> Pyruvate + 2 H+ + 2 Cytochrome c2+  (cytosol)
   Genes: ncy:NOCYR_3384

16. (S)-Lactate:oxygen 2-oxidoreductase(decarboxylating), EC 1.13.12.4
   L-Lactate + O2 => H2O + CO2 + Acetate  (cytosol)
   Genes: noz:DMB37_05110 or nfr:ERS450000_04015

Genes: lok:Loa_02491, mtai:Mtai_v1c16740, mhd:Marky_1817, ncy:NOCYR_3866, lpil:LIP_2295, btk:BT9727_2965, afd:Alfi_1624, noz:DMB37_08835, pmad:BAY61_10165, geb:GM18_3724, mela:C6568_01000, ncy:NOCYR_4600, bmyc:DJ92_1841, mmar:MODMU_3888, svt:SVTN_13070, aab:A4R43_20280, ssyi:EKG83_32570, bme:BMEII0415, ams:AMIS_34540, fte:Fluta_2623, vpi:BW732_00610, krs:EQG70_17390, plab:C6361_20010, nod:FOH10_22720, vag:N646_1404, noz:DMB37_31915, dfg:B0537_04190, ova:OBV_02750, dal:Dalk_1985, srn:A4G23_00261, nfr:ERS450000_05221, cyi:CBM981_0512, noz:DMB37_33390, mlp:MLM_2537, nbr:O3I_012450, pecq:AD017_30410, nbr:O3I_031385, nah:F5544_32900, mav:MAV_5056, nfr:ERS450000_01593, noz:DMB37_05110, nfr:ERS450000_04015, plap:EAO79_03370, noz:DMB37_09445, ncy:NOCYR_3384

Subsystem: Pyruvate metabolism